AGORA2 Clostridium sporogenes PA 3679: Starch and sucrose metabolism
Organism: Clostridium sporogenes PA 3679
16 reactions and 15 genes.

- 2-Deoxy-D-glucose 6-phosphate + H2O <-> 2-deoxy-D-glucose + H+ + phosphate in the cytosol. 2-Deoxy-D-glucose 6-phosphate phosphohydrolase (EC 3.1.3.68), encoded by CLSPO_RS18695.
- Dextrin + 5 H2O -> 6 D-glucose in the cytosol. Maltodextrin glucosidase (dextrin) (EC 3.2.1.20), encoded by CLSPO_RS08345.
- 2 Sucrose <-> 1F-beta-D-Fructosylsucrose + D-glucose in the cytosol. Sucrose:sucrose 1F-beta-D-fructosyltransferase, encoded by IYC_RS15180 or CLSPO_RS07330.
- 3-Phospho-D-glyceroyl phosphate + D-Glucose 1-phosphate -> 3-Phospho-D-glycerate + Alpha-D-Glucose 1,6-bisphosphate in the cytosol. 3 phospho D glyceroyl phosphate alpha D glucose 1 phosphate 6 phosphotransferase, encoded by pfkA or IYC_RS05620.
- CTP + D-Glucose 1-phosphate + H+ <-> CDPglucose + Diphosphate in the cytosol. Glucose-1-phosphate cytidylyltransferase (EC 2.7.7.33), encoded by IYC_RS04850 or WP_003495031.1.
- 2 D-Glucose 1-phosphate + H+ -> Alpha-D-Glucose 1,6-bisphosphate + D-glucose in the cytosol. D Glucose 1 phosphate D glucose 1 phosphate 6 phosphotransferase irreversible, encoded by WP_003493392.1.
- H2O + Isomaltose, Brachiose -> 2 D-glucose in the cytosol. Isomaltose 6-alpha-D-glucanohydrolase (EC 3.2.1.10), encoded by CLSPO_RS08345.
- H2O + Maltose 6-phosphate -> D-Glucose 6-phosphate + D-glucose in the cytosol. maltose-6-phosphate hydrolase (EC 3.2.1.122), encoded by IYC_RS08425 or IYC_RS08480.
- H2O + maltoheptaose -> D-glucose + Maltohexaose in the cytosol. Maltodextrin glucosidase (maltoheptaose) (EC 3.2.1.1), encoded by CLSPO_RS08345.
- H2O + Maltohexaose -> D-glucose + maltopentaose in the cytosol. Maltodextrin glucosidase (maltohexaose) (EC 3.2.1.1), encoded by CLSPO_RS08345.
- H2O + maltopentaose -> D-glucose + Maltotetraose in the cytosol. Maltodextrin glucosidase (maltopentaose) (EC 3.2.1.1), encoded by CLSPO_RS08345.
- H2O + Maltotetraose -> D-glucose + maltotriose in the cytosol. Maltodextrin glucosidase (maltotetraose) (EC 3.2.1.1), encoded by CLSPO_RS08345.
- H2O + maltotriose -> D-glucose + Maltose in the cytosol. Maltodextrin Glucosidase (Maltotriose) (EC 3.2.1.20), encoded by CLSPO_RS08345.
- H2O + Maltose -> 2 D-glucose in the cytosol. Alpha-Glucosidase (EC 3.2.1.20), encoded by CLSPO_RS08345 or IYC_RS15775.
- Acetyl-CoA + Maltose <-> Acetyl-maltose + CoA in the cytosol. maltose O-acetyltransferase (EC 2.3.1.79), encoded by IYC_RS10635 or WP_003492555.1.
- H2O + alpha,alpha-Trehalose 6-phosphate -> D-Glucose 6-phosphate + D-glucose in the cytosol. trehalose-6-phosphate hydrolase (EC 3.2.1.93), encoded by IYC_RS01990.